N-acetylneuraminate degradation in Aquipluma nitroreducens

Class: Amino-sugar metabolism. Proteins placed by automatic annotation (unreviewed entries).

Sub-pathway: D-fructose 6-phosphate from N-acetylneuraminate
Step 5 of 5: glucosamine-6-phosphate deaminase (EC 3.5.99.6). Genes: nagB (AQPE_3904, A0A5K7SE28), nagB (AQPE_4373, A0A5K7SEX2)
  alpha-D-glucosamine 6-phosphate + H2O = beta-D-fructose 6-phosphate + NH4(+) [RHEA:12172]
